Biotin biosynthesis in Candidatus Moranbacteria bacterium

Genome GCA_016699385.1 (Other_Bacteria); 1 of 8 orthologous groups present.

- UbiE, Ubiquinone/menaquinone biosynthesis C-methylase UbiE/MenG (COG2226): IPJ67_01875 (QQR77870.1, 206 aa), IPJ67_04080 (QQR77293.1, 205 aa), IPJ67_04370 (QQR77346.1, 181 aa)
Not found in this genome: CypX (COG2124), BioW (COG1424), BioF (COG0156), BioA (COG0161), BioD (COG0132), BioB (COG0502), BirA2 (COG0340)
